# Vesicle trafficking > Golgi-ER retrograde trafficking > vesicle tethering > COG tethering complex > component COG5

Organism: Durio zibethinus
Source: MapMan bin assignment (PLAZA 5.0)

Genes assigned to this bin (2):
- Duzib151G0987
- Duzib212G0967

Identifier: 22.2.3.1.5
Parent bin: Vesicle trafficking > Golgi-ER retrograde trafficking > vesicle tethering > COG tethering complex
